Chorismate biosynthesis in Flavobacterium aurantiibacter

Class: Metabolic intermediate biosynthesis. Proteins placed by automatic annotation (unreviewed entries).

Sub-pathway: chorismate from D-erythrose 4-phosphate and phosphoenolpyruvate
Step 3 of 7: 3-dehydroquinate dehydratase (EC 4.2.1.10). Genes: aroQ (CHX27_04665, A0A255ZXX7)
  3-dehydroquinate = 3-dehydroshikimate + H2O [RHEA:21096]
Step 5 of 7: shikimate kinase (EC 2.7.1.71). Genes: aroK (CHX27_13675, A0A255ZG88)
  shikimate + ATP = 3-phosphoshikimate + ADP + H(+) [RHEA:13121]
Step 6 of 7: 3-phosphoshikimate 1-carboxyvinyltransferase (EC 2.5.1.19). Genes: CHX27_06930 (A0A255ZU86)
  3-phosphoshikimate + phosphoenolpyruvate = 5-O-(1-carboxyvinyl)-3-phosphoshikimate + phosphate [RHEA:21256]
Step 7 of 7: chorismate synthase (EC 4.2.3.5). Genes: aroC (CHX27_08620, A0A255ZSI5)
  5-O-(1-carboxyvinyl)-3-phosphoshikimate = chorismate + phosphate [RHEA:21020]
